Organism: Ferroplasma acidarmanus Fer1. Proteins placed by automatic annotation (unreviewed entries).

Member: GTP 3',8-cyclase (EC 4.1.99.22). Genes: moaA (FACI_IFERC00001G0227, S0AN79)
  GTP + AH2 + S-adenosyl-L-methionine = (8S)-3',8-cyclo-7,8-dihydroguanosine 5'-triphosphate + 5'-deoxyadenosine + L-methionine + A + H(+) [RHEA:49576]
Other members. Genes: FACI_IFERC00001G0228 (S0ALK0), FACI_IFERC00001G1921 (S0ASX4), FACI_IFERC00001G1787 (S0ATZ4)

Pathway: molybdopterin biosynthesis (cofactor biosynthesis) in Ferroplasma acidarmanus Fer1.
